Organism: Zoysia japonica ssp. nagirizaki
Source: MapMan bin assignment (PLAZA 5.0)

Large subunit (1):
Zjn_sc00126.1.g00040.1.sm.mkhc

Small subunit (4):
Zjn_sc00009.1.g00320.1.sm.mk Zjn_sc00016.1.g06470.1.sm.mkhc Zjn_sc00066.1.g01000.1.am.mk Zjn_sc00115.1.g00230.1.sm.mkhc

MapMan bin: RNA biosynthesis > RNA polymerase II-dependent transcription > transcription initiation > TFIIa basal transcription factor heterodimer
Identifier: 15.3.3.1
Parent bin: RNA biosynthesis > RNA polymerase II-dependent transcription > transcription initiation
Child terms with annotated genes: RNA biosynthesis > RNA polymerase II-dependent transcription > transcription initiation > TFIIa basal transcription factor heterodimer > large subunit (1); RNA biosynthesis > RNA polymerase II-dependent transcription > transcription initiation > TFIIa basal transcription factor heterodimer > small subunit (4)
